Organism: Arabidopsis thaliana
Source: MapMan bin assignment (Mercator4 X4, Ensembl Plants 39)

Genes assigned to this bin (1):
- AT1G48550 (Vacuolar protein sorting-associated protein 26)

MapMan bin: Vesicle trafficking > endomembrane trafficking > protein recycling > Retromer protein recycling complex > VPS26c component
Identifier: 22.6.5.3.4
Parent bin: Vesicle trafficking > endomembrane trafficking > protein recycling > Retromer protein recycling complex
